CTP biosynthesis via salvage pathway in Actinobacillus succinogenes 130Z

Class: Pyrimidine metabolism. Proteins placed by automatic annotation (unreviewed entries).

Sub-pathway: CTP from cytidine
Step 1 of 3: uridine/cytidine kinase (EC 2.7.1.48). Genes: udk (Asuc_0871, A6VMP4)
  cytidine + ATP = CMP + ADP + H(+) [RHEA:24674]
  uridine + ATP = UMP + ADP + H(+) [RHEA:16825]
